Organism: Zea mays CML103
Source: MaizeGDB_E2P2_CML103 E2P2 pathway table (computationally predicted pathway/genome database)

Steps:
1. H+ + sulfate + ATP => adenosine 5'-phosphosulfate + diphosphate (EC 2.7.7.4)
   enzyme: sulfate adenylyltransferase, encoded by Zm00021ab049950, Zm00021ab057420, Zm00021ab089820, Zm00021ab161200, Zm00021ab184090, Zm00021ab187460, Zm00021ab209650, Zm00021ab218040, Zm00021ab226660, Zm00021ab409750, Zm00021ab448200
2. adenosine 5'-phosphosulfate + 2 glutathione => 2 H+ + sulfite + AMP + glutathione disulfide (EC 1.8.4.9)
   enzyme: adenylyl-sulfate reductase (glutathione), encoded by Zm00021ab106250, Zm00021ab138580, Zm00021ab328090
3. sulfite + 6 reduced ferredoxin [iron-sulfur] cluster + 8 H+ => hydrogen sulfide + 6 oxidized ferredoxin [iron-sulfur] cluster + 3 H2O (EC 1.8.7.1)
   enzyme: assimilatory sulfite reductase (ferredoxin), encoded by Zm00021ab296700

Genes (15): Zm00021ab049950, Zm00021ab057420, Zm00021ab089820, Zm00021ab161200, Zm00021ab184090, Zm00021ab187460, Zm00021ab209650, Zm00021ab218040, Zm00021ab226660, Zm00021ab409750, Zm00021ab448200, Zm00021ab106250, Zm00021ab138580, Zm00021ab328090, Zm00021ab296700

Pathway name: assimilatory sulfate reduction II

Identifier: SULFMETII-PWY
Synonyms: sulfur metabolism; sulfur assimilation
Pathway class: Assimilatory Sulfate Reduction
Linked pathways: adenosine 5'-phosphosulfate -> sulfate activation for sulfonation; hydrogen sulfide -> L-cysteine biosynthesis I
Evidence in the reference record: computational

Summary (from the reference record of this pathway):
Plants serve as nutritional sulfur sources for animals. In higher plants, sulfur metabolism starts with sulfate which is acquired from soil by plant roots. The uptake of sulfate into roots and subsequent transport to leaves are mediated by sulfate transporter(s). Sulfate must be reduced before it can be incorporated into organic compounds. The reduction of sulfate to sulfide involves several intermediates. First, sulfur is activated to APS (adenosine 5'-phosphosulfate). Next, the activated form, APS, enters either the reductive sulfate assimilation pathway involving APS reductase and sulfite reductase, or the sulfation pathway involving APS kinase. The sulfation pathway is a minor pathway for sulfate assimilation. Its product PAPS is used as a sulfuryl donor in sulfotransferase reactions where a sulfate group is added to an oxygen moiety to form a sulfate ester bond. One example is the biosynthesis of glucosinolates. In the reductive assimilation pathway, sulfide is incorporated into cysteine, and later into methionine (L-methionine biosynthesis II (plants)), which are the two major sulfur-containing organic compounds in plants. Interesting points of the pathway enzymes: OAS thiol-lyase (OAS-TL) and serine acetyltransferase (SAT) can form an enzyme complex and the formation of the complex is thought to play an important role in enzyme regulation. In the complex form, SAT activity is high, whereas OAS-TL activity is low. When the complex dissociates, SAT becomes inactive and OAS-TL is more active. The formation of the complex is regulated by the concentration of OAS (O-acetylserine) and sulfide, where OAS triggers the dissociation of the complex and sulfide counteracts the effect of OAS. When sulfur supply is available, the enzyme complex forms and more OAS accumulate by active SAT. OAS is subsequently converted to cysteine by free, unbound OAS-TL which is in excess supply in the cell. When the plant is under deficient sulfur supply, OAS accumulates as a result. OAS triggers the dissociation of the complex and SAT becomes inactive to ensure no additional OAS is generated. Regulation of the pathway: In addition to the above mentioned enzyme regulation mechanism, sulfate assimilation is developmentally regulated. The highest activities of sulfate assimilation enzymes are found in growing tissues including young leaves and root tips where there is a high demand for cysteine and metionine for protein biosynthesis. The pathway is also regulated by supply of the reductants, glutathione for APS reductase and ferredoxin for sulfite reductase. In photosynthetic leaves, photosynthesis is the ultimate source of electrons. In leaves, the activity of sulfite reductase was shown directly linked to circadian phasing. Gene expression of sulfate assimilation enzymes is also found induced by sulfur deficiency conditions, exposure of plants to heavy metals, and oxidative stress. See more in reviews[PMID 16307301].
